L-methionine biosynthesis via de novo pathway in Mycolicibacterium arabiense

Class: Amino-acid biosynthesis. Proteins placed by automatic annotation (unreviewed entries).

Sub-pathway: L-homocysteine from O-succinyl-L-homoserine
Step 1 of 1. Genes: metZ (MARA_32680, A0A7I7S018)
  O-succinyl-L-homoserine + hydrogen sulfide = L-homocysteine + succinate [RHEA:27826]

Sub-pathway: L-homoserine from L-aspartate
Step 1 of 3: aspartate kinase (EC 2.7.2.4). Genes: ask (MARA_45800, A0A7I7S2J5)
  L-aspartate + ATP = 4-phospho-L-aspartate + ADP [RHEA:23776]
Step 2 of 3: aspartate-semialdehyde dehydrogenase (EC 1.2.1.11). Genes: asd (MARA_45810, A0A7I7S351)
  L-aspartate 4-semialdehyde + phosphate + NADP(+) = 4-phospho-L-aspartate + NADPH + H(+) [RHEA:24284]
Step 3 of 3: homoserine dehydrogenase (EC 1.1.1.3). Genes: MARA_56670 (A0A7I7S7A8)
  L-homoserine + NAD(+) = L-aspartate 4-semialdehyde + NADH + H(+) [RHEA:15757]
  L-homoserine + NADP(+) = L-aspartate 4-semialdehyde + NADPH + H(+) [RHEA:15761]

Sub-pathway: L-methionine from L-homocysteine (MetH route)
Step 1 of 1: methionine synthase (EC 2.1.1.13). Genes: MARA_05850 (A0A7I7RRI7)
  (6S)-5-methyl-5,6,7,8-tetrahydrofolate + L-homocysteine = (6S)-5,6,7,8-tetrahydrofolate + L-methionine [RHEA:11172]

Sub-pathway: O-acetyl-L-homoserine from L-homoserine
Step 1 of 1: homoserine O-acetyltransferase (EC 2.3.1.31). Genes: metX (MARA_26130, A0A7I7RZJ3)
  L-homoserine + acetyl-CoA = O-acetyl-L-homoserine + CoA [RHEA:13701]
